# Oxidative phosphorylation - Thermococcus paralvinellae
KEGG pathway ths00190
Organism: Thermococcus paralvinellae (Prokaryotes > Archaea > Methanobacteriota > Thermococcus)
The steps and any description are KEGG's general ones. This genome's genes are matched to them by orthology.
Class: Metabolism > Energy metabolism

Reactions
  Ubiquinone + NADH + H+ => Ubiquinol + NAD+. Ubiquinone + NADH + H+ + 4 H+ <=> Ubiquinol + NAD+ + 4 H+ (R11945, EC 7.1.1.2). Catalysed by NADH-quinone oxidoreductase subunit B: TES1_0868; NADH-quinone oxidoreductase subunit C: TES1_0867; NADH-quinone oxidoreductase subunit D: TES1_0866; NADH-quinone oxidoreductase subunit H: TES1_0869; NADH-quinone oxidoreductase subunit I: TES1_0865; NADH-quinone oxidoreductase subunit M: TES1_0870.

Other genes on the map
  TES1_1698: V-type ATP synthase subunit A [K02117; EC 7.1.2.2, 7.2.2.1]
  TES1_1697: V-type ATP synthase subunit B [K02118]
  TES1_1700: V-type ATP synthase subunit C [K02119]
  TES1_1696: V-type ATP synthase subunit D [K02120]
  TES1_1701: V-type ATP synthase subunit E [K02121]
  TES1_1699: V-type ATP synthase subunit F [K02122]
  TES1_1704: V-type ATP synthase subunit H [K02107]
  TES1_1703: V-type ATP synthase subunit I [K02123]
  TES1_1702: V-type ATP synthase subunit C [K02124]
  TES1_1961: Inorganic pyrophosphatase [K01507; EC 3.6.1.1]

Modules complete in this genome
  V/A-type ATPase, prokaryotes (M00159)
